Phospholipid metabolism in Moritella marina ATCC 15381

Class: Lipid metabolism. Proteins placed by automatic annotation (unreviewed entries).

Member: acyl phosphate:glycerol-3-phosphate acyltransferase (EC 2.3.1.275). Genes: plsY (FR932_15165, A0A5J6WRS2)
  an acyl phosphate + sn-glycerol 3-phosphate = a 1-acyl-sn-glycero-3-phosphate + phosphate [RHEA:34075]
Member: phosphate acyltransferase (EC 2.3.1.274). Genes: plsX (FR932_06300, A0A5J6WK82)
  a fatty acyl-[ACP] + phosphate = an acyl phosphate + holo-[ACP] [RHEA:42292]
